Amino sugar and nucleotide sugar metabolism - Dichomitus squalens
KEGG pathway dsq00520
Organism: Dichomitus squalens (Eukaryotes > Fungi > Basidiomycetes > Agaricomycetes)
Projected from a reference pathway through KEGG orthologs, so not all of it need apply to this organism.
Class: Metabolism > Glycan biosynthesis and metabolism

## UDP-GlcNAc biosynthesis, eukaryotes, Fru-6P => UDP-GlcNAc (module M00892, complete in this genome)
1) D-Fructose 6-phosphate => D-Glucosamine 6-phosphate. L-Glutamine + D-Fructose 6-phosphate <=> L-Glutamate + D-Glucosamine 6-phosphate (R00768, EC 2.6.1.16). Catalysed by glutamine---fructose-6-phosphate transaminase (isomerizing): DICSQDRAFT_181912.
2) D-Glucosamine 6-phosphate => N-Acetyl-D-glucosamine 6-phosphate. Acetyl-CoA + D-Glucosamine 6-phosphate <=> CoA + N-Acetyl-D-glucosamine 6-phosphate (R02058, EC 2.3.1.4). Catalysed by glucosamine-phosphate N-acetyltransferase: DICSQDRAFT_134294.
3) N-Acetyl-D-glucosamine 6-phosphate <=> N-Acetyl-alpha-D-glucosamine 1-phosphate (R08193, EC 5.4.2.3). Catalysed by phosphoacetylglucosamine mutase: DICSQDRAFT_131042.
4) N-Acetyl-alpha-D-glucosamine 1-phosphate => UDP-N-acetyl-alpha-D-glucosamine. UTP + N-Acetyl-alpha-D-glucosamine 1-phosphate <=> Diphosphate + UDP-N-acetyl-alpha-D-glucosamine (R00416, EC 2.7.7.23). Catalysed by UDP-N-acetylglucosamine/UDP-N-acetylgalactosamine diphosphorylase: DICSQDRAFT_131520.

## UDP-Glc biosynthesis, Glc => UDP-Glc (module M00549, complete in this genome)
1) alpha-D-Glucose => alpha-D-Glucose 6-phosphate. ATP + alpha-D-Glucose <=> ADP + alpha-D-Glucose 6-phosphate (R01786, EC 2.7.1.1). Catalysed by hexokinase: DICSQDRAFT_110398, DICSQDRAFT_103564.
2) alpha-D-Glucose 6-phosphate <=> D-Glucose 1-phosphate. D-Glucose 1-phosphate <=> alpha-D-Glucose 6-phosphate (R00959, EC 5.4.2.2). Catalysed by phosphoglucomutase: DICSQDRAFT_112999.
3) D-Glucose 1-phosphate <=> UDP-glucose. UTP + D-Glucose 1-phosphate <=> Diphosphate + UDP-glucose (R00289, EC 2.7.7.9). Catalysed by UTP--glucose-1-phosphate uridylyltransferase: DICSQDRAFT_98806, DICSQDRAFT_124399.

## GDP-Man biosynthesis, Man => GDP-Man (module M01015, complete in this genome)
1) D-Mannose => D-Mannose 6-phosphate. ATP + D-Mannose <=> ADP + D-Mannose 6-phosphate (R01326, EC 2.7.1.1). Catalysed by hexokinase: DICSQDRAFT_110398, DICSQDRAFT_103564.
2) D-Mannose 6-phosphate <=> D-Mannose 1-phosphate (R01818, EC 5.4.2.8). Catalysed by phosphomannomutase: DICSQDRAFT_133831.
3) D-Mannose 1-phosphate <=> GDP-mannose. GTP + D-Mannose 1-phosphate <=> Diphosphate + GDP-mannose (R00885, EC 2.7.7.13). Catalysed by mannose-1-phosphate guanylyltransferase: DICSQDRAFT_177706.

## UDP-Gal biosynthesis, Gal => UDP-Gal (module M00554, complete in this genome)
1) alpha-D-Galactose => alpha-D-Galactose 1-phosphate. ATP + alpha-D-Galactose <=> ADP + alpha-D-Galactose 1-phosphate (R01092, EC 2.7.1.6). Catalysed by galactokinase: DICSQDRAFT_66728.
2) alpha-D-Galactose 1-phosphate <=> UDP-alpha-D-galactose. UDP-glucose + alpha-D-Galactose 1-phosphate <=> D-Glucose 1-phosphate + UDP-alpha-D-galactose (R00955, EC 2.7.7.12). Catalysed by UDPglucose--hexose-1-phosphate uridylyltransferase: DICSQDRAFT_146198.

## UDP-Xyl/L-Ara biosynthesis, UDP-Glc => UDP-Xyl => UDP-L-Ala (module M00997, partly present)
1) UDP-glucose => UDP-glucuronate. UDP-glucose + H2O + 2 NAD+ <=> UDP-glucuronate + 2 NADH + 2 H+ (R00286, EC 1.1.1.22). Catalysed by UDPglucose 6-dehydrogenase: DICSQDRAFT_180555.
2) UDP-glucuronate => UDP-D-xylose. UDP-glucuronate <=> UDP-D-xylose + CO2 (R01384, EC 4.1.1.35). Catalysed by UDP-glucuronate decarboxylase: DICSQDRAFT_168715.
3) UDP-D-xylose <=> UDP-L-arabinose. Reaction R01473. No gene is listed for this step.

## Further reactions
N-Acetyl-alpha-D-galactosamine 1-phosphate <=> UDP-N-acetyl-D-galactosamine. UTP + N-Acetyl-alpha-D-galactosamine 1-phosphate <=> Diphosphate + UDP-N-acetyl-D-galactosamine (R10183, EC 2.7.7.83). Catalysed by UDP-N-acetylglucosamine/UDP-N-acetylgalactosamine diphosphorylase: DICSQDRAFT_131520.
D-Fructose 6-phosphate <=> D-Mannose 6-phosphate. D-Mannose 6-phosphate <=> D-Fructose 6-phosphate (R00772, EC 5.3.1.8). Catalysed by mannose-6-phosphate isomerase: DICSQDRAFT_52192, DICSQDRAFT_54336.
UDP-glucose <=> UDP-alpha-D-galactose (R00291, EC 5.1.3.2). Catalysed by UDP-glucose 4-epimerase: DICSQDRAFT_165288.
D-Glucosamine 6-phosphate => D-Fructose 6-phosphate. D-Glucosamine 6-phosphate + H2O <=> D-Fructose 6-phosphate + Ammonia (R00765, EC 3.5.99.6). Catalysed by glucosamine-6-phosphate deaminase: DICSQDRAFT_132777.
UDP-N-acetyl-alpha-D-glucosamine => Chitin. UDP-N-acetyl-alpha-D-glucosamine + Chitin <=> UDP + Chitin (R02335, EC 2.4.1.16). Catalysed by chitin synthase: DICSQDRAFT_136260, DICSQDRAFT_103043, DICSQDRAFT_184227, DICSQDRAFT_111238, DICSQDRAFT_104531, DICSQDRAFT_177019, DICSQDRAFT_51763, DICSQDRAFT_165065.
Chitin => N-Acetyl-D-glucosamine. Chitin + H2O <=> N-Acetyl-D-glucosamine + Chitin (R01206, EC 3.2.1.14). Catalysed by chitinase: DICSQDRAFT_180789, DICSQDRAFT_154478, DICSQDRAFT_104474, DICSQDRAFT_75136, DICSQDRAFT_98985, DICSQDRAFT_105799, DICSQDRAFT_98815, DICSQDRAFT_172826, DICSQDRAFT_172840, DICSQDRAFT_66741, DICSQDRAFT_134149, DICSQDRAFT_134540, DICSQDRAFT_55312.
N-Acetyl-D-glucosamine 6-phosphate => D-Glucosamine 6-phosphate. N-Acetyl-D-glucosamine 6-phosphate + H2O <=> D-Glucosamine 6-phosphate + Acetate (R02059, EC 3.5.1.25). Catalysed by N-acetylglucosamine-6-phosphate deacetylase: DICSQDRAFT_69832.
D-Glucosamine => D-Glucosamine 6-phosphate. ATP + D-Glucosamine <=> ADP + D-Glucosamine 6-phosphate (R01961, EC 2.7.1.1). Catalysed by hexokinase: DICSQDRAFT_110398, DICSQDRAFT_103564.
Chitin => Chitobiose. Chitin + H2O <=> Chitobiose + Chitin (R02334, EC 3.2.1.14). Catalysed by chitinase: DICSQDRAFT_180789, DICSQDRAFT_154478, DICSQDRAFT_104474, DICSQDRAFT_75136, DICSQDRAFT_98985, DICSQDRAFT_105799, DICSQDRAFT_98815, DICSQDRAFT_172826, DICSQDRAFT_172840, DICSQDRAFT_66741, DICSQDRAFT_134149, DICSQDRAFT_134540, DICSQDRAFT_55312.
Chitobiose => N-Acetyl-D-glucosamine. Chitobiose + H2O <=> 2 N-Acetyl-D-glucosamine (R00022, EC 3.2.1.52). Catalysed by beta-N-acetylhexosaminidase: DICSQDRAFT_148022; hexosaminidase: DICSQDRAFT_46138, DICSQDRAFT_170494, DICSQDRAFT_161732, DICSQDRAFT_148174.
alpha-D-Glucose 6-phosphate <=> beta-D-Fructose 6-phosphate (R02740, EC 5.3.1.9). Catalysed by glucose-6-phosphate isomerase: DICSQDRAFT_183613.
alpha-D-Glucose 6-phosphate <=> D-Fructose 6-phosphate (R13199, EC 5.3.1.9). Catalysed by glucose-6-phosphate isomerase: DICSQDRAFT_183613.
1,4-beta-D-Xylan => D-Xylose. D-Xylose + 1,4-beta-D-Xylan <=> 1,4-beta-D-Xylan + H2O (R01433, EC 3.2.1.37). Catalysed by xylan 1,4-beta-xylosidase: DICSQDRAFT_158716.
Arabinan => L-Arabinose. Arabinan + H2O <=> Arabinan + L-Arabinose (R01762, EC 3.2.1.55). Catalysed by alpha-L-arabinofuranosidase: DICSQDRAFT_162415, DICSQDRAFT_145226.
GDP-L-fucose <=> GDP-4-dehydro-6-deoxy-D-mannose. GDP-L-fucose + NADP+ <=> GDP-4-dehydro-6-deoxy-D-mannose + NADPH + H+ (R05692, EC 1.1.1.271). Catalysed by GDP-L-fucose synthase: DICSQDRAFT_155778, DICSQDRAFT_105592.
D-Fructose => D-Fructose 6-phosphate. ATP + D-Fructose <=> ADP + D-Fructose 6-phosphate (R00760, EC 2.7.1.1). Catalysed by hexokinase: DICSQDRAFT_110398, DICSQDRAFT_103564.

## Other genes on the map
DICSQDRAFT_130873: NADH-cytochrome b5 reductase 1 [K00326; EC 1.6.2.2]
DICSQDRAFT_177102: cytochrome-b5 reductase [K00326; EC 1.6.2.2]
DICSQDRAFT_106148: ferredoxin reductase-like protein [K00326; EC 1.6.2.2]
DICSQDRAFT_136370: GDP-mannose 4,6-dehydratase [K01711; EC 4.2.1.47]

## Modules complete in this genome
UDP-Glc biosynthesis, Glc => UDP-Glc (M00549)
UDP-Gal biosynthesis, Gal => UDP-Gal (M00554)
UDP-GlcNAc biosynthesis, eukaryotes, Fru-6P => UDP-GlcNAc (M00892)
UDP-Galf biosynthesis, UDP-Glc => UDP-Galf (M01004)
GDP-Man biosynthesis, Man => GDP-Man (M01015)
GDP-Man biosynthesis, Fru-6P => GDP-Man (M01000)
